(R,R)-butane-2,3-diol biosynthesis in Streptococcus pneumoniae D39

Class: Polyol metabolism. Proteins placed by automatic annotation (unreviewed entries).

Sub-pathway: (R,R)-butane-2,3-diol from pyruvate
Step 2 of 3: acetolactate decarboxylase (EC 4.1.1.5). Genes: budA (SPD_1224, A0A0H2ZQB4)
  (2S)-2-acetolactate + H(+) = (R)-acetoin + CO2 [RHEA:21580]
